Organism: Pseudomonas brassicae. Proteins placed by automatic annotation (unreviewed entries).

Member: tRNA (guanine(46)-N(7))-methyltransferase (EC 2.1.1.33). Genes: trmB (G3436_21885, A0A6B3P2S3)
  guanosine(46) in tRNA + S-adenosyl-L-methionine = N(7)-methylguanosine(46) in tRNA + S-adenosyl-L-homocysteine [RHEA:42708]

Pathway: N(7)-methylguanine-tRNA biosynthesis (trna modification) in Pseudomonas brassicae.
